# Protein modification > phosphorylation > TKL protein kinase superfamily > protein kinase (LRR-XI)

Organism: Arabidopsis thaliana
Source: MapMan bin assignment (MapMan store resource 532)

Genes assigned to this bin (29):
- AT1G08590 (Leucine-rich receptor-like protein kinase family protein)
- AT1G17230 (Leucine-rich receptor-like protein kinase family protein)
- AT1G34110 (Leucine-rich receptor-like protein kinase family protein)
- AT1G72180 (Leucine-rich receptor-like protein kinase family protein)
- AT2G25790 (Leucine-rich receptor-like protein kinase family protein)
- AT2G33170 (Leucine-rich repeat receptor-like protein kinase family protein)
- AT3G24240 (Leucine-rich repeat receptor-like protein kinase family protein)
- AT4G26540 (Leucine-rich repeat receptor-like protein kinase family protein)
- AT4G28650 (Leucine-rich repeat transmembrane protein kinase family protein)
- AT5G06940 (Leucine-rich repeat receptor-like protein kinase family protein)
- AT5G48940 (Leucine-rich repeat transmembrane protein kinase family protein)
- AT5G56040 (Leucine-rich receptor-like protein kinase family protein)
- AT5G63930 (Leucine-rich repeat protein kinase family protein)
- BAM1
- BAM2
- BAM3 (Leucine-rich receptor-like protein kinase family protein)
- CLV1 (Leucine-rich receptor-like protein kinase family protein)
- GSO1 (Leucine-rich repeat transmembrane protein kinase)
- GSO2 (Leucine-rich repeat transmembrane protein kinase)
- HAE (Leucine-rich receptor-like protein kinase family protein)
- HSL1
- HSL2 (HAESA-like 2)
- IKU2 (Leucine-rich repeat protein kinase family protein)
- LRR XI-23 (Leucine-rich receptor-like protein kinase family protein)
- MOL1 (Leucine-rich repeat transmembrane protein kinase family protein)
- PEPR1 (PEP1 receptor 1)
- PEPR2 (PEP1 receptor 2)
- PXY (Leucine-rich repeat protein kinase family protein)
- XIP1 (Leucine-rich repeat transmembrane protein kinase family protein)

Identifier: 18.4.1.11
Parent bin: Protein modification > phosphorylation > TKL protein kinase superfamily
